Organism: Streptomyces rubrolavendulae. Proteins placed by automatic annotation (unreviewed entries).

Sub-pathway: D-glyceraldehyde 3-phosphate and glycerone phosphate from D-glucose
Step 2 of 4: glucose-6-phosphate isomerase (EC 5.3.1.9). Genes: pgi (A4G23_01152, A0A1D8FYR9)
  alpha-D-glucose 6-phosphate = beta-D-fructose 6-phosphate [RHEA:11816]
Step 3 of 4: 6-phosphofructokinase (EC 2.7.1.11). Genes: pfp_1 (A4G23_00511, A0A1D8FX04), pfp_2 (A4G23_04008, A0A1D8G6P0)
  beta-D-fructose 6-phosphate + ATP = beta-D-fructose 1,6-bisphosphate + ADP + H(+) [RHEA:16109]
Step 4 of 4: fructose-bisphosphate aldolase (EC 4.1.2.13). Genes: fba (A4G23_02950, A0A1D8G3Q7)
  beta-D-fructose 1,6-bisphosphate = D-glyceraldehyde 3-phosphate + dihydroxyacetone phosphate [RHEA:14729]

Sub-pathway: D-glyceraldehyde 3-phosphate from glycerone phosphate
Step 1 of 1: triose-phosphate isomerase (EC 5.3.1.1). Genes: tpiA (A4G23_01155, A0A1D8FYV6)
  D-glyceraldehyde 3-phosphate = dihydroxyacetone phosphate [RHEA:18585]

Sub-pathway: pyruvate from D-glyceraldehyde 3-phosphate
Step 2 of 5: phosphoglycerate kinase (EC 2.7.2.3). Genes: pgk (A4G23_01156, A0A1D8FYR1)
  (2R)-3-phosphoglycerate + ATP = (2R)-3-phospho-glyceroyl phosphate + ADP [RHEA:14801]
Step 3 of 5: phosphoglycerate mutase (2,3-diphosphoglycerate-dependent) (EC 5.4.2.11); phosphoglycerate mutase (2,3-diphosphoglycerate-independent) (EC 5.4.2.12). Genes: gpmA (A4G23_02489, A0A1D8G2I5)
  (2R)-2-phosphoglycerate = (2R)-3-phosphoglycerate [RHEA:15901]
Step 4 of 5: phosphopyruvate hydratase (EC 4.2.1.11). Genes: eno (A4G23_02119, A0A1D8G1F2)
  (2R)-2-phosphoglycerate = phosphoenolpyruvate + H2O [RHEA:10164]
Step 5 of 5: pyruvate kinase (EC 2.7.1.40). Genes: pyk_1 (A4G23_01204, A0A1D8FYX4), pyk_2 (A4G23_04005, A0A1D8G6T5)
  pyruvate + ATP = phosphoenolpyruvate + ADP + H(+) [RHEA:18157]

Pathway: glycolysis (carbohydrate degradation) in Streptomyces rubrolavendulae.
